Organism: Panicum hallii
Source: MapMan bin assignment (PLAZA 5.0)

Genes assigned to this bin (1):
- Pahal.7G215000

MapMan bin: RNA processing > mRNA silencing > transacting siRNA pathway > endoribonuclease (DCL4)
Identifier: 16.9.1.3
Parent bin: RNA processing > mRNA silencing > transacting siRNA pathway
